Heme O biosynthesis in Amnibacterium kyonggiense

Class: Porphyrin-containing compound metabolism. Proteins placed by automatic annotation (unreviewed entries).

Sub-pathway: heme O from protoheme
Step 1 of 1: heme o synthase (EC 2.5.1.141). Genes: ctaB (CLV52_2320, A0A4R7FLW6)
  heme b + (2E,6E)-farnesyl diphosphate + H2O = Fe(II)-heme o + diphosphate [RHEA:28070]
